MapMan bin: Solute transport > primary active transport > P-type ATPase superfamily > P2 family
Species: Beta vulgaris subsp. vulgaris
Database: MapMan bin assignment (MapMan store resource 534)
Identifier: 24.1.2.2
Parent bin: Solute transport > primary active transport > P-type ATPase superfamily
Child terms with annotated genes: Solute transport > primary active transport > P-type ATPase superfamily > P2 family > P2A-type calcium cation-transporting ATPase (ECA) (3); Solute transport > primary active transport > P-type ATPase superfamily > P2 family > P2B-type calcium cation-transporting ATPase (ACA) (11)

Solute transport > primary active transport > P-type ATPase superfamily > P2 family > P2A-type calcium cation-transporting ATPase (ECA) (3):
- bv1_002620_mczy
- bv7_174680_swst
- bv8_188370_zuky

Solute transport > primary active transport > P-type ATPase superfamily > P2 family > P2B-type calcium cation-transporting ATPase (ACA) (11):
bv1_015170_oiyk bv2_040910_gkpm bv3_061900_zdmx bv4_081790_rqce bv5_120080_mwsw bv5_127000_cxrg bv6_128130_pfjw bv7_177670_ygfs bv8_189800_fnpj bv8_198970_zomg bv_012030_qtir
